L-isoleucine biosynthesis in Agromyces kandeliae

Class: Amino-acid biosynthesis. Proteins placed by automatic annotation (unreviewed entries).

Sub-pathway: 2-oxobutanoate from L-threonine
Step 1 of 1: threonine ammonia-lyase (EC 4.3.1.19). Genes: GJR97_17370 (A0A6L5R626)
  L-threonine = 2-oxobutanoate + NH4(+) [RHEA:22108]

Sub-pathway: L-isoleucine from 2-oxobutanoate
Step 1 of 4: acetolactate synthase (EC 2.2.1.6). Genes: GJR97_16310 (A0A6L5R5A9), ilvN (GJR97_16305, A0A6L5R5V7)
  2 pyruvate + H(+) = (2S)-2-acetolactate + CO2 [RHEA:25249]
Step 2 of 4: ketol-acid reductoisomerase (NADP(+)) (EC 1.1.1.86); ketol-acid reductoisomerase [NAD(P)(+)] (EC 1.1.1.383). Genes: ilvC (GJR97_16300, A0A6L5R6U7)
  (2R)-2,3-dihydroxy-3-methylbutanoate + NADP(+) = (2S)-2-acetolactate + NADPH + H(+) [RHEA:22068]
  (2R,3R)-2,3-dihydroxy-3-methylpentanoate + NADP(+) = (S)-2-ethyl-2-hydroxy-3-oxobutanoate + NADPH + H(+) [RHEA:13493]
Step 3 of 4: dihydroxy-acid dehydratase (EC 4.2.1.9). Genes: ilvD (GJR97_16315, A0A6L5R7J4)
  (2R,3R)-2,3-dihydroxy-3-methylpentanoate = (S)-3-methyl-2-oxopentanoate + H2O [RHEA:27694]
  (2R)-2,3-dihydroxy-3-methylbutanoate = 3-methyl-2-oxobutanoate + H2O [RHEA:24809]
Step 4 of 4: branched-chain-amino-acid transaminase (EC 2.6.1.42). Genes: GJR97_16245 (A0A6L5R6U3)
  L-isoleucine + 2-oxoglutarate = (S)-3-methyl-2-oxopentanoate + L-glutamate [RHEA:24801]
  L-leucine + 2-oxoglutarate = 4-methyl-2-oxopentanoate + L-glutamate [RHEA:18321]
  L-valine + 2-oxoglutarate = 3-methyl-2-oxobutanoate + L-glutamate [RHEA:24813]
